Bacteriochlorophyll biosynthesis in Methylobacterium phyllostachyos

Class: Porphyrin-containing compound metabolism. Proteins placed by automatic annotation (unreviewed entries).

Member: magnesium chelatase (EC 6.6.1.1). Genes: SAMN05216360_12038 (A0A1H0IVF1)
  protoporphyrin IX + Mg(2+) + ATP + H2O = Mg-protoporphyrin IX + ADP + phosphate + 3 H(+) [RHEA:13961]
Other members. Genes: SAMN05216360_106230 (A0A1G9ZE60), SAMN05216360_106231 (A0A1G9ZEU1)
